Organism: Simplicispira suum SC1-8, genome GCF_003008595.1 (Betaproteobacteria); 2 of 3 orthologous groups of one pathway present.

- SrkA, Homoserine kinase (COG2334; EC 2.7.1.39): C6571_RS03100 (WP_106445394.1, 326 aa), C6571_RS09480 (WP_106446469.1, 357 aa)
- ThrC, Threonine synthase (COG0498; EC 4.2.3.1): C6571_RS12345 (WP_106446944.1, 476 aa)
Not found in this genome: ThrB (COG0083)

Pathway or system: Threonine biosynthesis.
